Menaquinone biosynthesis in Campylobacter iguaniorum

Class: Quinol/quinone metabolism. Proteins placed by automatic annotation (unreviewed entries).

Sub-pathway: menaquinol from 1,4-dihydroxy-2-naphthoate
Step 2 of 2: demethylmenaquinone methyltransferase (EC 2.1.1.163). Genes: ubiE (CIG1485E_0269, A0A076F795)
  a 2-demethylmenaquinol + S-adenosyl-L-methionine = a menaquinol + S-adenosyl-L-homocysteine + H(+) [RHEA:42640]

Not placed at a step:
Member: aminodeoxyfutalosine synthase (EC 2.5.1.120). Genes: mqnE (CIG1485E_0636, A0A076F920)
  3-[(1-carboxyvinyl)-oxy]benzoate + S-adenosyl-L-methionine + H2O = 6-amino-6-deoxyfutalosine + hydrogencarbonate + L-methionine + H(+) [RHEA:33075]
Member: cyclic dehypoxanthinyl futalosine synthase (EC 1.21.98.1). Genes: mqnC (CIG1485E_1073, A0A076FGJ0)
  dehypoxanthine futalosine + S-adenosyl-L-methionine = cyclic dehypoxanthinylfutalosinate + 5'-deoxyadenosine + L-methionine + H(+) [RHEA:33083]
Member: 5,8-dihydroxy-2-naphthoate synthase (EC 4.1.99.29). Genes: mqnD (CIG1485E_0214, A0A076F7Q9)
  cyclic dehypoxanthinylfutalosinate = 1,4-dihydroxy-6-naphthoate + dihydroxyacetone [RHEA:33087]
Member: chorismate dehydratase (EC 4.2.1.151). Genes: mqnA2 (CIG1485E_1507, A0A076FAU7)
  chorismate = 3-[(1-carboxyvinyl)-oxy]benzoate + H2O [RHEA:40051]
